Chorismate biosynthesis in Roseovarius lutimaris

Class: Metabolic intermediate biosynthesis. Proteins placed by automatic annotation (unreviewed entries).

Sub-pathway: chorismate from D-erythrose 4-phosphate and phosphoenolpyruvate
Step 2 of 7: 3-dehydroquinate synthase (EC 4.2.3.4). Genes: aroB (SAMN04487859_101137, A0A1I4YDN0)
  7-phospho-2-dehydro-3-deoxy-D-arabino-heptonate = 3-dehydroquinate + phosphate [RHEA:21968]
Step 3 of 7: 3-dehydroquinate dehydratase (EC 4.2.1.10). Genes: aroQ (SAMN04487859_101247, A0A1I4YHX7)
  3-dehydroquinate = 3-dehydroshikimate + H2O [RHEA:21096]
Step 4 of 7: shikimate dehydrogenase (NADP(+)) (EC 1.1.1.25). Genes: aroE (SAMN04487859_10247, A0A1I4YSZ2)
  shikimate + NADP(+) = 3-dehydroshikimate + NADPH + H(+) [RHEA:17737]
Step 5 of 7: shikimate kinase (EC 2.7.1.71). Genes: aroK (SAMN04487859_101136, A0A1I4YEV0)
  shikimate + ATP = 3-phosphoshikimate + ADP + H(+) [RHEA:13121]
Step 6 of 7: 3-phosphoshikimate 1-carboxyvinyltransferase (EC 2.5.1.19). Genes: aroA (SAMN04487859_10481, A0A1I4ZTF0)
  3-phosphoshikimate + phosphoenolpyruvate = 5-O-(1-carboxyvinyl)-3-phosphoshikimate + phosphate [RHEA:21256]
Step 7 of 7: chorismate synthase (EC 4.2.3.5). Genes: aroC (SAMN04487859_104112, A0A1I4ZU29)
  5-O-(1-carboxyvinyl)-3-phosphoshikimate = chorismate + phosphate [RHEA:21020]
